# Sik2
Organism: Rattus norvegicus (translated from human by orthology)
Identifier: E9PSK5

Regulation collected from pathway and interaction resources:
1. Stk11 (Serine/threonine-protein kinase STK11) activates Sik2 [BEL-Large-Corpus, Kinexus, PhosphoNetworks, PhosphoSite, SIGNOR, Sparser, Wang, dbPTM, iPTMnet, phosphoELM; PMID 14976552, 23322770, 29211348]
2. Prkaca inhibits Sik2 [KEGG, PhosphoSite, iPTMnet; PMID 22462548, 27478041]
3. Sik2 activates Sik2 [SIGNOR; PMID 27478041]
4. A0A0G2JSI8 regulates transcription of Sik2 [HTRIdb; PMID 20610535]
5. Binding partners, no direction known: Vcp [HINT, IntAct, SPIKE; PMID 24129571, 32814053, 17145710]